A KEGG organism pathway
Organism: Comamonas terrigena (Prokaryotes > Bacteria > Betaproteobacteria > Comamonas)
Derived from the reference map by orthology, which does not show that the pathway is active here.
Only part of this genome's gene assignments is listed here.

## Reactions
* Succinate + Quinone => Fumarate + Hydroquinone. Quinone + Succinate <=> Hydroquinone + Fumarate (R02164, EC 1.3.5.1). Catalysed by succinate dehydrogenase flavoprotein subunit: sdhA (CT3_11490); succinate dehydrogenase iron-sulfur subunit: sdhB (CT3_11480); succinate dehydrogenase cytochrome b subunit: sdhC (CT3_11510); succinate dehydrogenase membrane anchor subunit: sdhD (CT3_11500).
* Ubiquinone + NADH + H+ => Ubiquinol + NAD+. Ubiquinone + NADH + H+ + 4 H+ <=> Ubiquinol + NAD+ + 4 H+ (R11945, EC 7.1.1.2). Catalysed by NADH-quinone oxidoreductase subunit A: nuoA (CT3_10720); NADH-quinone oxidoreductase subunit B: nuoB1 (CT3_10730); NADH-quinone oxidoreductase subunit C: nuoC (CT3_10740); NADH-quinone oxidoreductase subunit D: nuoD (CT3_10750); NADH-quinone oxidoreductase subunit E: nuoE (CT3_10760); NADH-quinone oxidoreductase subunit F: nuoF (CT3_10770); NADH-quinone oxidoreductase subunit G: nuoG (CT3_10780); NADH-quinone oxidoreductase subunit H: nuoH (CT3_10790); NADH-quinone oxidoreductase subunit I: nuoI (CT3_10800); NADH-quinone oxidoreductase subunit J: nuoJ (CT3_10810); NADH-quinone oxidoreductase subunit K: nuoK (CT3_10820); NADH-quinone oxidoreductase subunit L: nuoL (CT3_10830); NADH-quinone oxidoreductase subunit M: nuoM (CT3_10840); NADH-quinone oxidoreductase subunit N: nuoN (CT3_10850).

## Other genes on the map
* CT3_14670: cytochrome c oxidase cbb3-type subunit I [K00404; EC 7.1.1.9]
* CT3_14680: cytochrome c oxidase cbb3-type subunit II [K00405]
* CT3_14700: cytochrome c oxidase cbb3-type subunit III [K00406]
* CT3_14690: cytochrome c oxidase cbb3-type subunit IV [K00407]
* petA (CT3_07110): ubiquinol-cytochrome c reductase iron-sulfur subunit [K00411; EC 7.1.1.8]
* petB (CT3_07120): ubiquinol-cytochrome c reductase cytochrome b subunit [K00412]
* petC (CT3_07130): ubiquinol-cytochrome c reductase cytochrome c1 subunit [K00413]
* CT3_30910: cytochrome bd-I ubiquinol oxidase subunit X [K00424; EC 7.1.1.7]
* cydA (CT3_30930): cytochrome bd ubiquinol oxidase subunit I [K00425; EC 7.1.1.7]
* cydB (CT3_30920): cytochrome bd ubiquinol oxidase subunit II [K00426; EC 7.1.1.7]
* ppk (CT3_13400): polyphosphate kinase [K00937; EC 2.7.4.1]
* ppa (CT3_13920): inorganic pyrophosphatase [K01507; EC 3.6.1.1]
* atpB (CT3_02990): F-type H+-transporting ATPase subunit a [K02108]
* atpF (CT3_03010): F-type H+-transporting ATPase subunit b [K02109]
* CT3_03000: F-type H+-transporting ATPase subunit c [K02110]
* atpA1 (CT3_03030): F-type H+/Na+-transporting ATPase subunit alpha [K02111; EC 7.1.2.2, 7.2.2.1]
* atpD1 (CT3_03050): F-type H+/Na+-transporting ATPase subunit beta [K02112; EC 7.1.2.2, 7.2.2.1]
* atpH (CT3_03020): F-type H+-transporting ATPase subunit delta [K02113]
* atpC (CT3_03060): F-type H+-transporting ATPase subunit epsilon [K02114]
* atpG (CT3_03040): F-type H+-transporting ATPase subunit gamma [K02115]
* ctaB (CT3_37200): heme o synthase [K02257; EC 2.5.1.141]
* CT3_09720: cytochrome c oxidase assembly protein subunit 11 [K02258]
* CT3_37190: heme a synthase [K02259; EC 1.17.99.9]
* ctaD (CT3_09700): cytochrome c oxidase subunit I [K02274; EC 7.1.1.9]
* CT3_09690: cytochrome c oxidase subunit II [K02275; EC 7.1.1.9]
* coIII (CT3_09740): cytochrome c oxidase subunit III [K02276; EC 7.1.1.9]
* CT3_37270: cytochrome o ubiquinol oxidase subunit II [K02297; EC 7.1.1.3]
* CT3_37260: cytochrome o ubiquinol oxidase subunit I [K02298; EC 7.1.1.3]
* cyoC (CT3_37250): cytochrome o ubiquinol oxidase subunit III [K02299]
* CT3_37240: cytochrome o ubiquinol oxidase subunit IV [K02300]
* CT3_11450: NADH:quinone reductase (non-electrogenic) [K03885; EC 1.6.5.9]
* CT3_33920: hypothetical protein [K22468; EC 2.7.4.34]

The pathway described above: Oxidative phosphorylation - Comamonas terrigena
KEGG pathway ctez00190
Class: Metabolism > Energy metabolism

## Modules complete in this genome
* Cytochrome c oxidase, cbb3-type (M00156)
* Cytochrome bd ubiquinol oxidase (M00153)
* NADH:quinone oxidoreductase, prokaryotes (M00144)
* Succinate dehydrogenase, prokaryotes (M00149)
* Cytochrome bc1 complex respiratory unit (M00151)
* Cytochrome c oxidase, prokaryotes (M00155)
* Cytochrome o ubiquinol oxidase (M00417)
* F-type ATPase, prokaryotes and chloroplasts (M00157)
